Bacillaene biosynthesis in Paenibacillus glacialis

Class: Antibiotic biosynthesis. Proteins placed by automatic annotation (unreviewed entries).

Other members. Genes: PGLA_04890 (A0A162MHD3)
